Pyrimidine salvage in Caldibacillus thermoamylovorans SSBM

Genome GCF_003096215.1 (Bacilli); 9 of 11 orthologous groups present.

- Cdd, Cytidine deaminase (COG0295; EC 3.5.4.5): CQJ30_RS12450 (WP_034771128.1, 132 aa)
- Upp, Uracil phosphoribosyltransferase (COG0035; EC 2.4.2.9): CQJ30_RS18170 (WP_034773209.1, 209 aa)
- PyrR, Uracil phosphoribosyltransferase (COG2065; EC 2.4.2.9): CQJ30_RS07935 (WP_108897902.1, 179 aa)
- Udk, Uridine kinase (COG0572; EC 2.7.1.48): CQJ30_RS12715 (WP_041847519.1, 211 aa)
- DeoA, Thymidine phosphorylase (COG0213; EC 2.4.2.4): CQJ30_RS11730 (WP_108898227.1, 434 aa)
- NrdB, Ribonucleotide reductase beta subunit (COG0208; EC 1.17.4.1): CQJ30_RS02000 (WP_034767352.1, 354 aa), CQJ30_RS09345 (WP_041845153.1, 303 aa)
- NrdA, Ribonucleotide reductase alpha subunit (COG0209; EC 1.17.4.1): CQJ30_RS02010 (WP_108897339.1, 754 aa), CQJ30_RS12145 (WP_034770977.1, 850 aa)
- Tdk, Thymidine kinase (COG1435; EC 2.7.1.21): CQJ30_RS18235 (WP_108898947.1, 215 aa)
- Udp, Uridine phosphorylase (COG2820; EC 2.4.2.3): CQJ30_RS13970 (WP_034771784.1, 251 aa)
Not found in this genome: SsnA (COG0402), URH1 (COG1957)
